Hydrolases: acting on ester bonds (EC 3.1) in the metabolic network rhea_KORVE of Koribacter versatilis (strain Ellin345)

- D-aminoacyl-tRNA deacylase: a tRNA + a D-alpha-amino acid <=> a D-aminoacyl-tRNA + H2O [generic compartment 1]. Genes: Acid345_4502. EC 3.1.1.96
- protein-glutamate methylesterase: L-glutamyl-[protein] + methanol <=> [protein]-L-glutamate 5-O-methyl ester + H2O [generic compartment 1]. Genes: Acid345_1528 or Acid345_1770. EC 3.1.1.61
- D-aminoacyl-tRNA deacylase: glycyl-tRNA(Ala) + H2O <=> tRNA(Ala) + glycine [generic compartment 1]. Genes: Acid345_4502. EC 3.1.1.96
- peptidyl-tRNA hydrolase: a tRNA + an N-acyl-L-amino acid <=> an N-acyl-L-alpha-aminoacyl-tRNA + H2O [generic compartment 1]. Genes: Acid345_4538. EC 3.1.1.29
